L-homocysteine biosynthesis in Paraoerskovia marina

Class: Amino-acid biosynthesis. Proteins placed by automatic annotation (unreviewed entries).

Sub-pathway: L-homocysteine from S-adenosyl-L-homocysteine
Step 1 of 1: adenosylhomocysteinase (EC 3.13.2.1). Genes: ahcY (SAMN04489860_1200, A0A1H1QXH7)
  S-adenosyl-L-homocysteine + H2O = L-homocysteine + adenosine [RHEA:21708]
